L-lysine biosynthesis via DAP pathway in Gordonia oryzae

Class: Amino-acid biosynthesis. Proteins placed by automatic annotation (unreviewed entries).

Sub-pathway: (S)-tetrahydrodipicolinate from L-aspartate
Step 1 of 4: aspartate kinase (EC 2.7.2.4). Genes: EF294_18260 (A0A3N4G3F6)
  L-aspartate + ATP = 4-phospho-L-aspartate + ADP [RHEA:23776]
Step 2 of 4: aspartate-semialdehyde dehydrogenase (EC 1.2.1.11). Genes: asd (EF294_18265, A0A3N4GWU7)
  L-aspartate 4-semialdehyde + phosphate + NADP(+) = 4-phospho-L-aspartate + NADPH + H(+) [RHEA:24284]
Step 3 of 4: 4-hydroxy-tetrahydrodipicolinate synthase (EC 4.3.3.7). Genes: dapA (EF294_16305, A0A3N4G6B7), dapA (EF294_00075, A0A3N4GX99)
  L-aspartate 4-semialdehyde + pyruvate = (2S,4S)-4-hydroxy-2,3,4,5-tetrahydrodipicolinate + H2O + H(+) [RHEA:34171]
Step 4 of 4: 4-hydroxy-tetrahydrodipicolinate reductase (EC 1.17.1.8). Genes: dapB (EF294_00020, A0A3N4GYY5)
  (S)-2,3,4,5-tetrahydrodipicolinate + NAD(+) + H2O = (2S,4S)-4-hydroxy-2,3,4,5-tetrahydrodipicolinate + NADH + H(+) [RHEA:35323]
  (S)-2,3,4,5-tetrahydrodipicolinate + NADP(+) + H2O = (2S,4S)-4-hydroxy-2,3,4,5-tetrahydrodipicolinate + NADPH + H(+) [RHEA:35331]

Sub-pathway: LL-2,6-diaminopimelate from (S)-tetrahydrodipicolinate (succinylase route)
Step 1 of 3: 2,3,4,5-tetrahydropyridine-2,6-dicarboxylate N-succinyltransferase (EC 2.3.1.117). Genes: dapD (EF294_09975, A0A3N4HA61)
  (S)-2,3,4,5-tetrahydrodipicolinate + succinyl-CoA + H2O = (S)-2-succinylamino-6-oxoheptanedioate + CoA [RHEA:17325]
Step 3 of 3: succinyl-diaminopimelate desuccinylase (EC 3.5.1.18). Genes: EF294_20320 (A0A3N4GVB9)
  N-succinyl-(2S,6S)-2,6-diaminopimelate + H2O = (2S,6S)-2,6-diaminopimelate + succinate [RHEA:22608]

Sub-pathway: DL-2,6-diaminopimelate from LL-2,6-diaminopimelate
Step 1 of 1: diaminopimelate epimerase (EC 5.1.1.7). Genes: dapF (EF294_00205, A0A3N4H5F3)
  (2S,6S)-2,6-diaminopimelate = meso-2,6-diaminopimelate [RHEA:15393]

Sub-pathway: L-lysine from DL-2,6-diaminopimelate
Step 1 of 1: diaminopimelate decarboxylase (EC 4.1.1.20). Genes: lysA (EF294_16645, A0A3N4GBU4)
  meso-2,6-diaminopimelate + H(+) = L-lysine + CO2 [RHEA:15101]
